# Thiamine metabolism - Phragmites australis (common reed)
KEGG pathway paua00730
Organism: Phragmites australis (common reed) (Eukaryotes > Plants > Monocots > Grass family)
The steps and any description are KEGG's general ones. This genome's genes are matched to them by orthology.
Class: Metabolism > Metabolism of cofactors and vitamins

Thiamine biosynthesis, plants, AIR (+ NAD+) => TMP/thiamine/TPP (module M00897, complete in this genome):
(1) Glycine + NAD+ => ADP-5-ethyl-4-methylthiazole-2-carboxylate. NAD+ + Glycine + [Protein]-L-cysteine <=> ADP-5-ethyl-4-methylthiazole-2-carboxylate + Nicotinamide + [Protein]-dehydroalanine + 3 H2O (R10685, EC 2.4.2.60). Catalysed by cysteine-dependent adenosine diphosphate thiazole synthase: 133888037.
(2) ADP-5-ethyl-4-methylthiazole-2-carboxylate => 2-(2-Carboxy-4-methylthiazol-5-yl)ethyl phosphate. Reaction R10711. No gene is listed for this step.
(3) New starting compound: Aminoimidazole ribotide => 4-Amino-2-methyl-5-(phosphooxymethyl)pyrimidine. Aminoimidazole ribotide + S-Adenosyl-L-methionine <=> 4-Amino-2-methyl-5-(phosphooxymethyl)pyrimidine + 5'-Deoxyadenosine + L-Methionine + Formate + CO (R03472, EC 4.1.99.17). Catalysed by phosphomethylpyrimidine synthase: 133915720.
(4) 4-Amino-2-methyl-5-(phosphooxymethyl)pyrimidine => 4-Amino-5-hydroxymethyl-2-methylpyrimidine diphosphate. ATP + 4-Amino-2-methyl-5-(phosphooxymethyl)pyrimidine <=> ADP + 4-Amino-5-hydroxymethyl-2-methylpyrimidine diphosphate (R04509, EC 2.7.4.7). Catalysed by hydroxymethylpyrimidine kinase / phosphomethylpyrimidine kinase / thiamine-phosphate diphosphorylase: 133904934.
(5) 4-Amino-5-hydroxymethyl-2-methylpyrimidine diphosphate + 2-(2-Carboxy-4-methylthiazol-5-yl)ethyl phosphate => Thiamin monophosphate. 4-Amino-5-hydroxymethyl-2-methylpyrimidine diphosphate + 2-(2-Carboxy-4-methylthiazol-5-yl)ethyl phosphate <=> Thiamin monophosphate + Diphosphate + CO2 (R10712, EC 2.5.1.3). Catalysed by hydroxymethylpyrimidine kinase / phosphomethylpyrimidine kinase / thiamine-phosphate diphosphorylase: 133904934.
(6) Thiamin monophosphate => Thiamine. Thiamin monophosphate + H2O <=> Thiamine + Orthophosphate (R02135, EC 3.1.3.100). Catalysed by ribosome biogenesis GTPase / thiamine phosphate phosphatase: 133888654; thiamine phosphate phosphatase / amino-HMP aminohydrolase: 133896372, 133898888.
(7) Thiamine => Thiamin diphosphate. ATP + Thiamine <=> AMP + Thiamin diphosphate (R00619, EC 2.7.6.2). Catalysed by thiamine pyrophosphokinase: 133901218, 133909540, 133928140, 133928769.

Thiamine salvage pathway, HMP/HET => TMP (module M00899, complete in this genome):
(1) 5-(2-Hydroxyethyl)-4-methylthiazole => 4-Methyl-5-(2-phosphooxyethyl)thiazole. ATP + 5-(2-Hydroxyethyl)-4-methylthiazole <=> ADP + 4-Methyl-5-(2-phosphooxyethyl)thiazole (R04448, EC 2.7.1.50). Catalysed by hydroxyethylthiazole kinase: 133912064.
(2) New starting compound: 4-Amino-5-hydroxymethyl-2-methylpyrimidine => 4-Amino-2-methyl-5-(phosphooxymethyl)pyrimidine. ATP + 4-Amino-5-hydroxymethyl-2-methylpyrimidine <=> ADP + 4-Amino-2-methyl-5-(phosphooxymethyl)pyrimidine (R03471, EC 2.7.1.49). Catalysed by hydroxymethylpyrimidine kinase / phosphomethylpyrimidine kinase / thiamine-phosphate diphosphorylase: 133904934.
(3) 4-Amino-2-methyl-5-(phosphooxymethyl)pyrimidine => 4-Amino-5-hydroxymethyl-2-methylpyrimidine diphosphate. Reaction R04509 (133904934), as in step 4 of module M00897.
(4) 4-Amino-5-hydroxymethyl-2-methylpyrimidine diphosphate + 4-Methyl-5-(2-phosphooxyethyl)thiazole => Thiamin monophosphate. 4-Amino-5-hydroxymethyl-2-methylpyrimidine diphosphate + 4-Methyl-5-(2-phosphooxyethyl)thiazole <=> Diphosphate + Thiamin monophosphate (R03223, EC 2.5.1.3). Catalysed by hydroxymethylpyrimidine kinase / phosphomethylpyrimidine kinase / thiamine-phosphate diphosphorylase: 133904934.

Further reactions:
Thiamin diphosphate => Thiamin monophosphate. Thiamin diphosphate + H2O <=> Thiamin monophosphate + Orthophosphate (R00615, EC 3.6.1.-). Catalysed by ribosome biogenesis GTPase / thiamine phosphate phosphatase: 133888654.
Thiamin diphosphate => Thiamin triphosphate. Thiamin diphosphate + ADP <=> Thiamin triphosphate + AMP (R11319, EC 2.7.4.3). Catalysed by adenylate kinase: 133887036, 133889377, 133895913, 133896363, 133898302, 133899588, 133899740, 133904976, 133906575, 133911503, 133925216.
N-Formyl-4-amino-5-aminomethyl-2-methylpyrimidine => 4-Amino-5-aminomethyl-2-methylpyrimidine. N-Formyl-4-amino-5-aminomethyl-2-methylpyrimidine + H2O <=> 4-Amino-5-aminomethyl-2-methylpyrimidine + Formate (R11313, EC 3.5.1.-). Catalysed by formylaminopyrimidine deformylase / aminopyrimidine aminohydrolase: 133912343.
4-Amino-5-aminomethyl-2-methylpyrimidine => 4-Amino-5-hydroxymethyl-2-methylpyrimidine. 4-Amino-5-aminomethyl-2-methylpyrimidine + H2O <=> 4-Amino-5-hydroxymethyl-2-methylpyrimidine + Ammonia (R09993, EC 3.5.99.-). Catalysed by formylaminopyrimidine deformylase / aminopyrimidine aminohydrolase: 133912343; thiamine phosphate phosphatase / amino-HMP aminohydrolase: 133896372, 133898888.
D-Glyceraldehyde 3-phosphate + Pyruvate => 1-Deoxy-D-xylulose 5-phosphate. Pyruvate + D-Glyceraldehyde 3-phosphate <=> 1-Deoxy-D-xylulose 5-phosphate + CO2 (R05636, EC 2.2.1.7). Catalysed by 1-deoxy-D-xylulose-5-phosphate synthase: 133884357, 133891622, 133891928, 133926218, 133928870.
[Enzyme]-cysteine + L-Cysteine => [Enzyme]-S-sulfanylcysteine. [Enzyme]-cysteine + L-Cysteine <=> [Enzyme]-S-sulfanylcysteine + L-Alanine (R07460, EC 2.8.1.7). Catalysed by cysteine desulfurase: 133897150, 133901639.

Modules complete in this genome:
Thiamine biosynthesis, plants, AIR (+ NAD+) => TMP/thiamine/TPP (M00897)
Thiamine salvage pathway, HMP/HET => TMP (M00899)
